# Benzoate degradation - Mycolicibacterium aurum
KEGG pathway mauu00362
Organism: Mycolicibacterium aurum (Prokaryotes > Bacteria > Actinomycetota > Mycolicibacterium)
Genes are placed on KEGG's reference pathway by orthology. The organism may not use every step.
Class: Metabolism > Xenobiotics biodegradation and metabolism

## Reactions
- 2-Hydroxycyclohexane-1-carbonyl-CoA => 2-Oxocyclohexane-1-carbonyl-CoA. 2-Hydroxycyclohexane-1-carbonyl-CoA + NAD+ <=> 2-Oxocyclohexane-1-carbonyl-CoA + NADH + H+ (R05582, EC 1.1.1.-). Catalysed by 2-hydroxycyclohexanecarboxyl-CoA dehydrogenase: fabG_20 (NCTC10437_03894), fabG_21 (NCTC10437_03925), fabG_38 (NCTC10437_05659).
- Cyclohexane-1-carboxylate => trans-4-Hydroxycyclohexanecarboxylate. Cyclohexane-1-carboxylate + 2 Reduced ferredoxin + Oxygen + 2 H+ <=> trans-4-Hydroxycyclohexanecarboxylate + 2 Oxidized ferredoxin + H2O (R13327, EC 1.14.15.40). Catalysed by 3-phenylpropionate/trans-cinnamate dioxygenase ferredoxin reductase component: andAa (NCTC10437_00929), thcD_1 (NCTC10437_01004).
- 2-Hydroxy-2,4-pentadienoate => 4-Hydroxy-2-oxopentanoate. 2-Hydroxy-2,4-pentadienoate + H2O <=> 4-Hydroxy-2-oxopentanoate (R02601, EC 4.2.1.80). Catalysed by 2-keto-4-pentenoate hydratase: mhpD (NCTC10437_05001).
- 4-Hydroxy-2-oxopentanoate => Acetaldehyde + Pyruvate. Acetaldehyde + Pyruvate <=> 4-Hydroxy-2-oxopentanoate (R00750, EC 4.1.3.39). Catalysed by 4-hydroxy 2-oxovalerate aldolase: mhpE (NCTC10437_01140), bphI_1 (NCTC10437_02746), bphI_2 (NCTC10437_04999).
- Acetaldehyde <=> Acetyl-CoA. Acetaldehyde + CoA + NAD+ <=> Acetyl-CoA + NADH + H+ (R00228, EC 1.2.1.10). Catalysed by acetaldehyde dehydrogenase: mhpF (NCTC10437_01139), bphJ_1 (NCTC10437_02745), bphJ_2 (NCTC10437_05000).
- 2-Hydroxymuconate <=> gamma-Oxalocrotonate (R03966, EC 5.3.2.6). Catalysed by 4-oxalocrotonate tautomerase: NCTC10437_01567.
- Benzene-1,2,4-triol => 3-Hydroxy-cis,cis-muconate. Benzene-1,2,4-triol + Oxygen <=> 3-Hydroxy-cis,cis-muconate (R04061, EC 1.13.11.37). Catalysed by hydroxyquinol 1,2-dioxygenase: chqB_1 (NCTC10437_00420), chqB_2 (NCTC10437_01566).
- 2-Maleylacetate => 3-Oxoadipate. 3-Oxoadipate + NAD+ <=> 2-Maleylacetate + NADH + H+ (R02988, EC 1.3.1.32). Catalysed by maleylacetate reductase: tfdF (NCTC10437_01562).
- 3-Oxoadipyl-CoA => Succinyl-CoA + Acetyl-CoA. Succinyl-CoA + Acetyl-CoA <=> CoA + 3-Oxoadipyl-CoA (R00829, EC 2.3.1.16). Catalysed by acetyl-CoA acyltransferase: phbA (NCTC10437_01832), fadA_1 (NCTC10437_02458), fadA_2 (NCTC10437_03950), fadA_3 (NCTC10437_04320), pcaF_1 (NCTC10437_04420), fadA_5 (NCTC10437_05014), pcaF_2 (NCTC10437_05025).
- 2-Maleylacetate => 3-Oxoadipate. 3-Oxoadipate + NADP+ <=> 2-Maleylacetate + NADPH + H+ (R02989, EC 1.3.1.32). Catalysed by maleylacetate reductase: tfdF.
- 2-Carboxy-2,5-dihydro-5-oxofuran-2-acetate <=> 2-Oxo-2,3-dihydrofuran-5-acetate. 2-Carboxy-2,5-dihydro-5-oxofuran-2-acetate <=> 2-Oxo-2,3-dihydrofuran-5-acetate + CO2 (R03470, EC 4.1.1.44). Catalysed by 4-carboxymuconolactone decarboxylase: NCTC10437_03267, NCTC10437_03921, NCTC10437_03956, NCTC10437_04914.
- 3-Hydroxypimeloyl-CoA => 3-Oxopimeloyl-CoA. 3-Hydroxypimeloyl-CoA + NAD+ <=> 3-Oxopimeloyl-CoA + NADH + H+ (R05305, EC 1.1.1.35). Catalysed by 3-hydroxyacyl-CoA dehydrogenase / enoyl-CoA hydratase / 3-hydroxybutyryl-CoA epimerase: fadJ (NCTC10437_04791).
- 3-Oxopimeloyl-CoA => Glutaryl-CoA. 3-Oxopimeloyl-CoA + CoA <=> Glutaryl-CoA + Acetyl-CoA (R05586, EC 2.3.1.16). Catalysed by acetyl-CoA acyltransferase: phbA, fadA_1, fadA_2, fadA_3, pcaF_1, fadA_5, pcaF_2.
- Glutaryl-CoA => Crotonoyl-CoA. Glutaryl-CoA + Electron-transferring flavoprotein <=> Crotonoyl-CoA + Reduced electron-transferring flavoprotein + CO2 (R02488, EC 1.3.8.6). Catalysed by glutaryl-CoA dehydrogenase: fadE7 (NCTC10437_02318), NCTC10437_04397.
- Crotonoyl-CoA => (S)-3-Hydroxybutanoyl-CoA. (S)-3-Hydroxybutanoyl-CoA <=> Crotonoyl-CoA + H2O (R03026, EC 4.2.1.17). Catalysed by enoyl-CoA hydratase: NCTC10437_01941, echA8_10 (NCTC10437_02580), NCTC10437_03833, echA8_19 (NCTC10437_04408); 3-hydroxyacyl-CoA dehydrogenase / enoyl-CoA hydratase / 3-hydroxybutyryl-CoA epimerase: fadJ.
- (S)-3-Hydroxybutanoyl-CoA => Acetoacetyl-CoA. (S)-3-Hydroxybutanoyl-CoA + NADP+ <=> Acetoacetyl-CoA + NADPH + H+ (R01976, EC 1.1.1.157). Catalysed by 3-hydroxybutyryl-CoA dehydrogenase: fadB2 (NCTC10437_00664), paaH (NCTC10437_05458).
- Acetoacetyl-CoA => Acetyl-CoA. 2 Acetyl-CoA <=> CoA + Acetoacetyl-CoA (R00238, EC 2.3.1.16, 2.3.1.9). Catalysed by acetyl-CoA C-acetyltransferase: fadI (NCTC10437_00264), NCTC10437_01526, NCTC10437_01624, thlA (NCTC10437_01823), phbA, NCTC10437_02965, NCTC10437_03890, NCTC10437_04049, paaJ (NCTC10437_04403), NCTC10437_04582, NCTC10437_04657, fadA_4 (NCTC10437_04792), NCTC10437_04986, fadA_5, pcaF_2; acetyl-CoA acyltransferase: phbA, fadA_1, fadA_2, fadA_3, pcaF_1, fadA_5, pcaF_2.

## Compounds on the reference map, across all species
Pyruvate; Acetyl-CoA; Oxaloacetate; Acetaldehyde; Catechol; Succinyl-CoA; Phenol; 4-Hydroxybenzoate; Benzoate; 2,3-Dihydroxybenzoate; 3,4-Dihydroxybenzoate; Acetoacetyl-CoA; Benzoyl-CoA; Glutaryl-CoA; Hydroquinone; 3-Hydroxybenzoate; 2-Hydroxy-2,4-pentadienoate; 2,5-Dihydroxybenzoate; 2-Hydroxymuconate semialdehyde; 3-Oxoadipate; Crotonoyl-CoA; Pimeloyl-CoA; (S)-3-Hydroxybutanoyl-CoA; 3-Carboxy-cis,cis-muconate; 2-Carboxy-2,5-dihydro-5-oxofuran-2-acetate; Benzene; Resorcinol; 2-Maleylacetate; 3-Oxoadipyl-CoA; Glutaconyl-1-CoA; cis,cis-Muconate; 2-Hydroxymuconate; 4-Methoxybenzoate; Benzene-1,2,4-triol; 4-Hydroxybenzoyl-CoA; gamma-Oxalocrotonate; 2-Oxo-2,3-dihydrofuran-5-acetate; 4-Hydroxy-2-oxopentanoate; 2-Pyrone-4,6-dicarboxylate; 3-Hydroxy-cis,cis-muconate; 4-Oxocyclohexanecarboxylate; cis-1,2-Dihydrobenzene-1,2-diol; 4-Carboxy-4-hydroxy-2-oxoadipate; (1E,3E)-4-Hydroxybuta-1,3-diene-1,2,4-tricarboxylate; trans-4-Hydroxycyclohexanecarboxylate; (1E)-4-Oxobut-1-ene-1,2,4-tricarboxylate; 3-Carboxy-2-hydroxymuconate semialdehyde; 4-Carboxy-2-hydroxymuconate semialdehyde; 3-Carboxy-2,5-dihydro-5-oxofuran-2-acetate; 2-Hydroxy-2-hydropyrone-4,6-dicarboxylate; Parapyruvate; 4-Methylene-2-oxoglutarate; (1R,6S)-1,6-Dihydroxycyclohexa-2,4-diene-1-carboxylate; Cyclohexa-1,5-diene-1-carbonyl-CoA; 2-Aminobenzenesulfonate; 3-Sulfocatechol; 3-Hydroxypimeloyl-CoA; 3-Oxopimeloyl-CoA; 6-Carboxyhex-2-enoyl-CoA; 6-Hydroxycyclohex-1-ene-1-carbonyl-CoA; Cyclohexa-2,5-diene-1-carbonyl-CoA; Cyclohexa-1,4-diene-1-carbonyl-CoA; Cyclohex-1-ene-1-carbonyl-CoA; 2-Hydroxycyclohexane-1-carbonyl-CoA; 2-Oxocyclohexane-1-carbonyl-CoA; 6-Oxocyclohex-1-ene-1-carbonyl-CoA; Cyclohexane-1-carboxylate; Cyclohexane-1-carbonyl-CoA; 5-Carboxy-2-pentenoyl-CoA; (S)-5-Oxo-2,5-dihydrofuran-2-acetate; 3,4-Didehydroadipyl-CoA; 3,4-Didehydroadipyl-CoA semialdehyde; 2,3-Epoxy-2,3-dihydrobenzoyl-CoA; 2,6-Dihydroxybenzoate; cis-4-Hydroxycyclohexane-1-carboxylate; 4-Oxocyclohex-2-ene-1-carboxylate; 4-Oxocyclohex-2,5-dienecarboxylate

## Related pathways
- Glycolysis / Gluconeogenesis; Citrate cycle (TCA cycle); Tyrosine metabolism; Phenylalanine metabolism; Chlorocyclohexane and chlorobenzene degradation; Aminobenzoate degradation; Folate biosynthesis
